Organism: Mucor ambiguus. Proteins placed by automatic annotation (unreviewed entries).

Other members. Genes: MAM1_0199c07823 (A0A0C9MLD1), MAM1_0086d04746 (A0A0C9MPV9)

Pathway: iron-sulfur cluster biosynthesis (cofactor biosynthesis) in Mucor ambiguus.
